A KEGG organism pathway
Organism: Rousettus aegyptiacus (Egyptian rousette) (Eukaryotes > Animals > Mammals > Chiroptera)
Projected from a reference pathway through KEGG orthologs, so not all of it need apply to this organism.

Interactions and regulation (reference wiring, genes placed by orthology):
  Key: -> activation, -| inhibition, => induced expression, =| repressed expression, --- binding, -+- dissociation, ..> indirect effect, -/- lost interaction, ... state change.
  GDP --- HRAS group (HRAS, KRAS, NRAS, MRAS, RRAS, RRAS2)
  NF1 -> HRAS group
  HRAS group -> RASSF1; RASSF5; TIAM1; PIK3CB group (PIK3CB, PIK3CA, PIK3CD, PIK3R1, PIK3R2, 107517899 [PIK3R1_2_3]); AFDN; RAF1; RALGDS; RGL1; RGL2; PLCE1; RIN1; RALBP1
  HRAS group -| BRAP; RAPGEF5
  RASSF5 -> STK4
  RASSF1 -> STK4; TIAM1
  RASSF1 --- RASSF5
  STK4 --- STK4
  TIAM1 -> RAC1/RAC2/RAC3
  RAC1/RAC2/RAC3 -> PAK1 group (PAK1, PAK2, PAK3, PAK4, PAK5, PAK6); RHOA
  PIK3CB group -> RAC1/RAC2/RAC3
  PIK3CB group -> Phosphatidylinositol-3,4,5-trisphosphate
  Phosphatidylinositol-3,4,5-trisphosphate -> TIAM1; AKT1/AKT3/AKT2
  AKT1/AKT3/AKT2 -> IKBKG/CHUK/IKBKB
  AKT1/AKT3/AKT2 -| BAD; RALGAPA2/RALGAPA1/RALGAPB (phosphorylation)
  AKT1/AKT3/AKT2 -| FOXO4
  BAD -| BCL2L1
  IKBKG/CHUK/IKBKB -> NFKB1/RELA
  RALGAPA2/RALGAPA1/RALGAPB -| RALA/RALB
  RALA/RALB -> MAPK8/MAPK9/MAPK10; EXOC2; PLD2/PLD1; RALBP1
  EXOC2 -> TBK1
  TBK1 -> REL
  RALBP1 -> CDC42; RAC1/RAC2/RAC3
  CDC42 -> MAPK8/MAPK9/MAPK10
  FOXO4 -> FASLG
  RGL2 -> RALA/RALB
  RGL1 -> RALA/RALB
  RALGDS -> RALA/RALB
  RAF1 -> MAP2K1/MAP2K2 (phosphorylation)
  MAP2K1/MAP2K2 -> MAPK1/MAPK3 (phosphorylation)
  MAPK1/MAPK3 -> PLA1A group (PLA1A, PLA2G1B, PLA2G2D, PLA2G2F, PLA2G2E, PLA2G2A, PLA2G2C, PLA2G5, PLA2G10, PLA2G12A, PLA2G12B, PLA2G3, PLA2G4E, PLA2G4B, PLA2G4F, PLA2G4D, PLA2G4A, PLA2G6, PLAAT3, 107514503 [PLA2G4]); ELK1; ETS1/ETS2
  RAPGEF5 -> RAP1A/RAP1B
  BRAP -| KSR1/KSR2
  PLCE1 -> Diacylglycerol; D-myo-Inositol 1,4,5-trisphosphate
  Diacylglycerol -> PRKCA/PRKCB/PRKCG
  RALBP1 -> ARF6
  ARF6 -> RAC1
  RIN1 -> ABL1/ABL2; RAB5A/RAB5B/RAB5C
  RASA1 group (RASA1, RASA2, RASA3, RASA4B, SYNGAP1, RASAL1, RASAL2, RASAL3) -> HRAS group
  EGF group (EGF, TGFA, FGF1, FGF2, FGF8, FGF22, FGF7, FGF20, FGF3, FGF4, FGF16, FGF17, FGF18, FGF6, FGF9, FGF5, FGF10, FGF19, FGF21, FGF23, NGF, BDNF, NTF3, NTF4, INS, IGF1, IGF2, PDGFA, PDGFB, PDGFC, PDGFD, CSF1, KITLG, FLT3LG, VEGFA, VEGFB, PGF, VEGFD, VEGFC, HGF, ANGPT1, ANGPT2, ANGPT4, EFNA5, EFNA2, EFNA1, EFNA3, EFNA4) -> EGFR group (EGFR, FGFR1, FGFR2, FGFR3, FGFR4, NGFR, NTRK1, NTRK2, INSR, IGF1R, PDGFRA, PDGFRB, CSF1R, KIT, FLT3, FLT1, FLT4, KDR, MET, TEK, EPHA2, 107498919 [FLT1])
  EGFR group -> SHC1 group (SHC1, SHC2, SHC3, SHC4)
  SHC1 group --- GRB2
  GRB2 --- GAB1/GAB2; PTPN11/107510717 [PTPN11]
  GRB2 -> SOS2/SOS1
  SOS2/SOS1 -> HRAS group
  107516945 [TRBV] -> 107509971 [ZAP70]
  107509971 [ZAP70] -> LAT
  LAT -> PLCG1/PLCG2
  PLCG1/PLCG2 -> Diacylglycerol
  Diacylglycerol -> RASGRP1 group (RASGRP1, RASGRP2, RASGRP3, RASGRP4) (indirect effect)
  RASGRP1 group -> HRAS group
  HTR7 -> GNB1 group (GNB1, GNB2, GNB3, GNB4, GNB5, GNG2, GNG3, GNG4, GNG5, GNG7, GNG8, GNG10, GNG11, GNG14, GNG12, GNG13, GNGT1, GNGT2)
  HTR7 -> 3',5'-Cyclic AMP; Calcium cation (indirect effect)
  3',5'-Cyclic AMP -> PRKACB/PRKACA
  PRKACB/PRKACA -> RASGRF1/RASGRF2 (phosphorylation)
  RASGRF1/RASGRF2 -> HRAS group
  GNB1 group -> RASGRF1/RASGRF2
  Calcium cation -> CALML4 group (CALML4, CALM2, CALM1, CALM3, CALML6, 107501627 [CALM])
  CALML4 group -> RASGRF1/RASGRF2
  GTP --- HRAS group
  SHOC2 --- HRAS group; RAF1
  SOS2/SOS1 -> HRAS/KRAS/NRAS; MRAS
  MRAS -> RASSF5; PIK3CB group; AFDN; RAPGEF5
  HRAS/KRAS/NRAS -> RASSF5; TIAM1; PIK3CB group; AFDN; RAF1; BRAP; RALGDS; PLCE1; RIN1
  RASGRP1 group -> HRAS/KRAS/NRAS
  RASGRF1 -> HRAS/KRAS/NRAS; MRAS; RRAS
  RRAS -> RASSF5; PIK3CB group; RAF1; RALGDS; PLCE1; RALBP1

Genes:
  PIK3CB (107513958): phosphatidylinositol 4,5-bisphosphate 3-kinase catalytic subunit beta isoform isoform X1 [K00922; EC 2.7.1.153]
  PIK3CA (107517828): phosphatidylinositol 4,5-bisphosphate 3-kinase catalytic subunit alpha isoform [K00922; EC 2.7.1.153]
  PIK3CD (107520152): phosphatidylinositol 4,5-bisphosphate 3-kinase catalytic subunit delta isoform isoform X1 [K00922; EC 2.7.1.153]
  PLA2G1B (107501225): phospholipase A2 [K01047; EC 3.1.1.4]
  PLA2G2D (107501776): group IID secretory phospholipase A2 [K01047; EC 3.1.1.4]
  PLA2G2F (107501788): group IIF secretory phospholipase A2 [K01047; EC 3.1.1.4]
  PLA2G2E (107501789): group IIE secretory phospholipase A2 [K01047; EC 3.1.1.4]
  PLA2G2A (107501790): phospholipase A2, membrane associated [K01047; EC 3.1.1.4]
  PLA2G2C (107501847): putative inactive group IIC secretory phospholipase A2 [K01047; EC 3.1.1.4]
  PLA2G5 (107501853): calcium-dependent phospholipase A2 isoform X1 [K01047; EC 3.1.1.4]
  PLA2G10 (107502506): group 10 secretory phospholipase A2 [K01047; EC 3.1.1.4]
  PLA2G12A (107508827): group XIIA secretory phospholipase A2 [K01047; EC 3.1.1.4]
  PLA2G12B (107516857): group XIIB secretory phospholipase A2-like protein isoform X1 [K01047; EC 3.1.1.4]
  PLA2G3 (107521019): group 3 secretory phospholipase A2 [K01047; EC 3.1.1.4]
  PLD2 (107509491): phospholipase D2 isoform X2 [K01115; EC 3.1.4.4]
  PLD1 (107515926): phospholipase D1 isoform X1 [K01115; EC 3.1.4.4]
  PLCG1 (107506741): 1-phosphatidylinositol 4,5-bisphosphate phosphodiesterase gamma-1 isoform X1 [K01116; EC 3.1.4.11]
  BAD (107497091): bcl2-associated agonist of cell death [K02158]
  107501627: calmodulin-like protein 5 [K02183]
  CALML4 (107508927): calmodulin-like protein 4 isoform X2 [K02183]
  CALM2 (107509556): calmodulin-2 [K02183]
  CALM1 (107515457): calmodulin-1 [K02183]
  CALM3 (107516034): calmodulin-3 [K02183]
  CALML6 (118604038): calmodulin-like protein 6 [K02183]
  NFKB1 (107517900): nuclear factor NF-kappa-B p105 subunit isoform X1 [K02580]
  NGF (107499858): beta-nerve growth factor [K02582]
  NGFR (107517615): tumor necrosis factor receptor superfamily member 16 [K02583]
  PIK3R1 (107498704): phosphatidylinositol 3-kinase regulatory subunit alpha isoform X1 [K02649]
  107517899: phosphoinositide-3-kinase regulatory subunit alpha/beta/delta [K02649]
  PIK3R2 (107521668): phosphatidylinositol 3-kinase regulatory subunit beta isoform X1 [K02649]
  PRKCA (107510307): protein kinase C alpha type isoform X1 [K02677; EC 2.7.11.13]
  ETS1 (107507811): C-ets-1 [K02678]
  HRAS (107507127): GTPase HRas isoform X1 [K02833]
  SOS2 (107511436): son of sevenless homolog 2 [K03099]
  SOS1 (107519446): son of sevenless homolog 1 isoform X1 [K03099]
  NTRK1 (107521477): high affinity nerve growth factor receptor isoform X1 [K03176; EC 2.7.10.1]
  HTR7 (107513994): 5-hydroxytryptamine receptor 7 isoform X1 [K04163]
  PRKACB (107511590): cAMP-dependent protein kinase catalytic subunit beta isoform X1 [K04345; EC 2.7.11.11]
  PRKACA (107519437): cAMP-dependent protein kinase catalytic subunit alpha [K04345; EC 2.7.11.11]
  GNG14 (107519408): putative guanine nucleotide-binding protein G(I)/G(S)/G(O) subunit gamma-14 [K04347]
  GNG12 (107520565): guanine nucleotide-binding protein G(I)/G(S)/G(O) subunit gamma-12 [K04347]
  RASGRF1 (107500381): Ras-specific guanine nucleotide-releasing factor 1 [K04349]
  RASGRP1 (107514450): RAS guanyl-releasing protein 1 [K04350]
  RASA1 (107499531): Ras GTPase-activating protein 1 [K04352]
  RAP1A (107499843): ras-related protein Rap-1A [K04353]
  BDNF (107512170): LOW QUALITY PROTEIN: brain-derived neurotrophic factor [K04355]
  NTF3 (107519832): neurotrophin-3 [K04356]
  EGF (107508819): pro-epidermal growth factor isoform X1 [K04357]
  FGF8 (107497786): fibroblast growth factor 8 isoform X1 [K04358]
  FGF22 (107500922): fibroblast growth factor 22 [K04358]
  FGF7 (107501960): fibroblast growth factor 7 [K04358]
  FGF20 (107502706): fibroblast growth factor 20 [K04358]
  FGF3 (107503931): fibroblast growth factor 3 [K04358]
  FGF4 (107503977): fibroblast growth factor 4 [K04358]
  FGF16 (107507115): fibroblast growth factor 16 [K04358]
  FGF17 (107509200): fibroblast growth factor 17 isoform X1 [K04358]
  FGF18 (107511020): fibroblast growth factor 18 [K04358]
  FGF6 (107513447): fibroblast growth factor 6 [K04358]
  FGF9 (107514447): fibroblast growth factor 9 [K04358]
  FGF5 (107516440): fibroblast growth factor 5 [K04358]
  FGF10 (107518965): fibroblast growth factor 10 [K04358]
  PDGFA (107497394): platelet-derived growth factor subunit A isoform X2 [K04359]
  NTRK2 (107502751): BDNF/NT-3 growth factors receptor isoform X1 [K04360; EC 2.7.10.1]
  EGFR (107498193): epidermal growth factor receptor isoform X1 [K04361; EC 2.7.10.1]
  FGFR1 (107515961): fibroblast growth factor receptor 1 isoform X1 [K04362; EC 2.7.10.1]
  PDGFRA (107499793): platelet-derived growth factor receptor alpha isoform X1 [K04363; EC 2.7.10.1]
  GRB2 (107503781): growth factor receptor-bound protein 2 [K04364]
  RAF1 (107519729): RAF proto-oncogene serine/threonine-protein kinase isoform X1 [K04366; EC 2.7.11.1]
  MAP2K1 (107508942): dual specificity mitogen-activated protein kinase kinase 1 isoform X1 [K04368; EC 2.7.12.2]
  MAP2K2 (107510634): dual specificity mitogen-activated protein kinase kinase 2 isoform X1 [K04369; EC 2.7.12.2]
  MAPK1 (107497830): mitogen-activated protein kinase 1 [K04371; EC 2.7.11.24]
  MAPK3 (107515836): mitogen-activated protein kinase 3 isoform X1 [K04371; EC 2.7.11.24]
  ELK1 (107509357): ETS domain-containing protein Elk-1 [K04375]
  FASLG (107512052): tumor necrosis factor ligand superfamily member 6 [K04389]
  RAC1 (107515925): ras-related C3 botulinum toxin substrate 1 isoform X2 [K04392]
  CDC42 (107513058): cell division control protein 42 homolog isoform X1 [K04393]
  PAK1 (107519160): serine/threonine-protein kinase PAK 1 isoform X1 [K04409; EC 2.7.11.1]
  PAK2 (107505275): serine/threonine-protein kinase PAK 2 [K04410; EC 2.7.11.1]
  STK4 (107514562): serine/threonine-protein kinase 4 [K04411]
  MAPK8 (107509910): mitogen-activated protein kinase 8 isoform X1 [K04440; EC 2.7.11.24]
  MAPK9 (107512328): mitogen-activated protein kinase 9 isoform X1 [K04440; EC 2.7.11.24]
  MAPK10 (107515392): mitogen-activated protein kinase 10 isoform X1 [K04440; EC 2.7.11.24]
  AKT1 (107498395): RAC-alpha serine/threonine-protein kinase [K04456; EC 2.7.11.1]
  AKT3 (107513978): RAC-gamma serine/threonine-protein kinase isoform X1 [K04456; EC 2.7.11.1]
  AKT2 (107521783): RAC-beta serine/threonine-protein kinase isoform X1 [K04456; EC 2.7.11.1]
  CHUK (107499756): inhibitor of nuclear factor kappa-B kinase subunit alpha isoform X1 [K04467; EC 2.7.11.10]
  RHOA (107513350): transforming protein RhoA [K04513]
  INS (107513269): insulin isoform X1 [K04526]
  INSR (107519908): insulin receptor isoform X1 [K04527; EC 2.7.10.1]
  GNB1 (107510694): guanine nucleotide-binding protein G(I)/G(S)/G(T) subunit beta-1 [K04536]
  GNB2 (107500009): guanine nucleotide-binding protein G(I)/G(S)/G(T) subunit beta-2 [K04537]
  GNB4 (107518411): guanine nucleotide-binding protein subunit beta-4 [K04538]
  GNB5 (107519728): guanine nucleotide-binding protein subunit beta-5 isoform X1 [K04539]
  GNG3 (107501581): guanine nucleotide-binding protein G(I)/G(S)/G(O) subunit gamma-3 [K04540]
  GNG4 (107520069): guanine nucleotide-binding protein G(I)/G(S)/G(O) subunit gamma-4 [K04541]
  GNG5 (107511584): guanine nucleotide-binding protein G(I)/G(S)/G(O) subunit gamma-5 [K04542]
  GNG7 (107520101): guanine nucleotide-binding protein G(I)/G(S)/G(O) subunit gamma-7 [K04543]
  GNG8 (107516040): guanine nucleotide-binding protein G(I)/G(S)/G(O) subunit gamma-8 [K04544]
  GNG10 (107502631): guanine nucleotide-binding protein G(I)/G(S)/G(O) subunit gamma-10 [K04545]
  GNG11 (107518824): guanine nucleotide-binding protein G(I)/G(S)/G(O) subunit gamma-11 [K04546]
  GNG13 (107506102): guanine nucleotide-binding protein G(I)/G(S)/G(O) subunit gamma-13 isoform X1 [K04547]
  GNGT1 (107518812): guanine nucleotide-binding protein G(T) subunit gamma-T1 [K04548]
  GNGT2 (107517574): guanine nucleotide-binding protein G(I)/G(S)/G(O) subunit gamma-T2 [K04549]
  BCL2L1 (107512887): bcl-2-like protein 1 isoform X1 [K04570]
  RELA (107497522): transcription factor p65 [K04735]
  IGF1R (107509347): insulin-like growth factor 1 receptor isoform X1 [K05087; EC 2.7.10.1]
  PDGFRB (107497163): platelet-derived growth factor receptor beta [K05089; EC 2.7.10.1]
  CSF1R (107513557): macrophage colony-stimulating factor 1 receptor isoform X1 [K05090; EC 2.7.10.1]
  KIT (107499790): mast/stem cell growth factor receptor Kit isoform X1 [K05091; EC 2.7.10.1]
  FLT3 (107514324): receptor-type tyrosine-protein kinase FLT3 isoform X1 [K05092; EC 2.7.10.1]
  FGFR2 (107512997): fibroblast growth factor receptor 2 isoform X1 [K05093; EC 2.7.10.1]
  FGFR3 (107518024): fibroblast growth factor receptor 3 isoform X1 [K05094; EC 2.7.10.1]
  FGFR4 (107517559): fibroblast growth factor receptor 4 isoform X1 [K05095; EC 2.7.10.1]
  107498919: LOW QUALITY PROTEIN: vascular endothelial growth factor receptor kdr-like [K05096; EC 2.7.10.1]
  FLT1 (107514322): vascular endothelial growth factor receptor 1 isoform X1 [K05096; EC 2.7.10.1]
  FLT4 (107512332): vascular endothelial growth factor receptor 3 isoform X1 [K05097; EC 2.7.10.1]
  KDR (107520899): vascular endothelial growth factor receptor 2 [K05098; EC 2.7.10.1]
  MET (107497465): hepatocyte growth factor receptor isoform X1 [K05099; EC 2.7.10.1]
  EPHA2 (107501839): ephrin type-A receptor 2 isoform X1 [K05103; EC 2.7.10.1]
  TEK (107516483): angiopoietin-1 receptor [K05121; EC 2.7.10.1]
  GRIN1 (107503090): glutamate receptor ionotropic, NMDA 1 isoform X1 [K05208]
  GRIN2A (107514651): glutamate receptor ionotropic, NMDA 2A isoform X1 [K05209]
  GRIN2B (107508606): glutamate receptor ionotropic, NMDA 2B [K05210]
  TBK1 (107508222): serine/threonine-protein kinase TBK1 isoform X1 [K05410; EC 2.7.11.10]
  VEGFA (107502007): vascular endothelial growth factor A isoform X2 [K05448]
  VEGFD (107497293): vascular endothelial growth factor D [K05449]
  VEGFC (107521392): vascular endothelial growth factor C [K05449]
  PDGFC (107507553): platelet-derived growth factor C isoform X1 [K05450]
  PDGFD (107520204): platelet-derived growth factor D isoform X1 [K05450]
  CSF1 (107516132): macrophage colony-stimulating factor 1 isoform X1 [K05453]
  FLT3LG (107498817): fms-related tyrosine kinase 3 ligand isoform X1 [K05454]
  IGF1 (107501166): insulin-like growth factor I isoform X1 [K05459]
  HGF (107501285): hepatocyte growth factor isoform X1 [K05460]
  KITLG (107508690): LOW QUALITY PROTEIN: kit ligand [K05461]
  EFNA5 (107497396): ephrin-A5 isoform X1 [K05462]
  EFNA2 (107500908): LOW QUALITY PROTEIN: ephrin-A2 [K05462]
  EFNA1 (107505460): ephrin-A1 [K05462]
  EFNA3 (107505461): ephrin-A3 isoform X1 [K05462]
  EFNA4 (107505463): ephrin-A4 [K05462]
  ANGPT1 (107512193): angiopoietin-1 isoform X1 [K05465]
  ANGPT2 (107504264): angiopoietin-2 isoform X1 [K05466]
  ANGPT4 (107512910): angiopoietin-4 [K05467]
  AFDN (107518106): afadin isoform X1 [K05702]
  TIAM1 (107519567): T-lymphoma invasion and metastasis-inducing protein 1 [K05731]
  PAK3 (107502306): serine/threonine-protein kinase PAK 3 isoform X1 [K05733; EC 2.7.11.1]
  PAK4 (107520962): serine/threonine-protein kinase PAK 4 [K05734; EC 2.7.11.1]
  PAK6 (107514462): serine/threonine-protein kinase PAK 6 [K05735; EC 2.7.11.1]
  PAK5 (107497004): serine/threonine-protein kinase PAK 5 isoform X2 [K05736; EC 2.7.11.1]
  PLCG2 (107521319): 1-phosphatidylinositol 4,5-bisphosphate phosphodiesterase gamma-2 isoform X2 [K05859; EC 3.1.4.11]
  PLCE1 (107520393): 1-phosphatidylinositol 4,5-bisphosphate phosphodiesterase epsilon-1 isoform X1 [K05860; EC 3.1.4.11]
  SHC1 (107505474): LOW QUALITY PROTEIN: SHC-transforming protein 1 [K06279]
  SHC1 (107512423): SHC-transforming protein 1 isoform X1 [K06279]
  ABL1 (107504550): tyrosine-protein kinase ABL1 isoform X1 [K06619; EC 2.7.10.2]
  IKBKB (107501353): inhibitor of nuclear factor kappa-B kinase subunit beta isoform X1 [K07209; EC 2.7.11.10]
  IKBKG (107499585): NF-kappa-B essential modulator isoform X1 [K07210]
  107510717: tyrosine-protein phosphatase non-receptor type 11-like isoform X1 [K07293; EC 3.1.3.48]
  PTPN11 (107513271): tyrosine-protein phosphatase non-receptor type 11 isoform X1 [K07293; EC 3.1.3.48]
  107509971: tyrosine-protein kinase ZAP-70 [K07360; EC 2.7.10.2]
  LAT (107515810): linker for activation of T-cells family member 1 [K07362]
  GNB3 (107519797): guanine nucleotide-binding protein G(I)/G(S)/G(T) subunit beta-3 [K07825]
  GNG2 (107498117): guanine nucleotide-binding protein G(I)/G(S)/G(O) subunit gamma-2 [K07826]
  KRAS (107497434): GTPase KRas isoform X1 [K07827]
  NRAS (107499847): LOW QUALITY PROTEIN: GTPase NRas [K07828]
  RRAS (107498824): ras-related protein R-Ras isoform X1 [K07829]
  RRAS2 (107521687): ras-related protein R-Ras2 [K07830]
  MRAS (107513955): ras-related protein M-Ras isoform X1 [K07831]
  RALA (107512715): ras-related protein Ral-A [K07834]
  RALB (107501432): ras-related protein Ral-B isoform X1 [K07835]
  RAP1B (107512678): ras-related protein Rap-1b [K07836]
  RAC2 (107519267): ras-related C3 botulinum toxin substrate 2 [K07860]
  RAC3 (107520254): ras-related C3 botulinum toxin substrate 3 isoform X1 [K07861]
  RAB5A (107497819): ras-related protein Rab-5A [K07887]
  RAB5B (107521267): ras-related protein Rab-5B [K07888]
  RAB5C (107513817): ras-related protein Rab-5C [K07889]
  ARF6 (107511431): ADP-ribosylation factor 6 [K07941]
  RASSF5 (107502226): ras association domain-containing protein 5 isoform X1 [K08015]
  RAPGEF5 (107518119): rap guanine nucleotide exchange factor 5 [K08019]
  NF1 (107497399): neurofibromin 1 [K08052]
  RASA2 (107509413): ras GTPase-activating protein 2 isoform X1 [K08053]
  GAB2 (107519146): GRB2-associated-binding protein 2 [K08091]
  RALGDS (107504584): ral guanine nucleotide dissociation stimulator isoform X2 [K08732]
  RALBP1 (107498187): ralA-binding protein 1 isoform X1 [K08773]
  TGFA (107519111): protransforming growth factor alpha [K08774]
  ABL2 (107509025): tyrosine-protein kinase ABL2 isoform X1 [K08887; EC 2.7.10.2]
  REL (107502442): proto-oncogene c-Rel isoform X1 [K09254]
  GAB1 (107499274): GRB2-associated-binding protein 1 isoform X1 [K09593]
  RASSF1 (107513391): ras association domain-containing protein 1 isoform X1 [K09850]
  BRAP (107513255): BRCA1-associated protein [K10632; EC 2.3.2.27]
  107516945: uncharacterized protein LOC107516945 [K10785]
  RASGRF2 (107499323): Ras-specific guanine nucleotide-releasing factor 2 [K12326]
  FOXO4 (107513766): forkhead box protein O4 [K12358]
  RASGRP2 (107517268): RAS guanyl-releasing protein 2 isoform X1 [K12361]
  RASGRP3 (107505744): ras guanyl-releasing protein 3 isoform X1 [K12362]
  RASGRP4 (107520966): RAS guanyl-releasing protein 4 [K12363]
  RASA3 (107514353): Ras GTPase-activating protein 3 [K12380]
  NTF4 (107498806): neurotrophin-4 [K12457]
  PLA1A (107508367): phospholipase A1 member A [K13618; EC 3.1.1.111]
  IGF2 (107513179): insulin-like growth factor II isoform X1 [K13769]
  KSR1 (107497408): kinase suppressor of Ras 1 isoform X5 [K14958]
  PLA2G4E (107510914): cytosolic phospholipase A2 epsilon [K16342; EC 3.1.1.4]
  PLA2G4B (107510922): cytosolic phospholipase A2 beta isoform X4 [K16342; EC 3.1.1.4]
  PLA2G4F (107510924): cytosolic phospholipase A2 zeta isoform X2 [K16342; EC 3.1.1.4]
  PLA2G4D (107510925): cytosolic phospholipase A2 delta [K16342; EC 3.1.1.4]
  107514503: cytosolic phospholipase A2 beta-like isoform X1 [K16342; EC 3.1.1.4]
  PLA2G4A (107521615): cytosolic phospholipase A2 [K16342; EC 3.1.1.4]
  PLA2G6 (107519256): 85/88 kDa calcium-independent phospholipase A2 isoform X1 [K16343; EC 3.1.1.4]
  PLAAT3 (107497100): HRAS-like suppressor 3 [K16817; EC 3.1.1.32, 3.1.1.4]
  VEGFB (107497088): vascular endothelial growth factor B isoform X1 [K16858]
  PGF (107504821): placenta growth factor isoform X1 [K16859]
  PDGFB (107502078): platelet-derived growth factor subunit B isoform X1 [K17386]
  SHC2 (107500961): SHC-transforming protein 2 isoform X1 [K17447]
  SHC3 (107504308): SHC-transforming protein 3 isoform X5 [K17448]
  SHC4 (107519965): SHC-transforming protein 4 [K17449]
  RASA4B (107511786): Ras GTPase-activating protein 4 [K17630]
  SYNGAP1 (107511971): Ras/Rap GTPase-activating protein SynGAP [K17631]
  RASAL1 (107517118): RAS protein activator-like 1 [K17632]
  RASAL2 (107509034): RAS protein activator-like 2 [K17633]
  RASAL3 (107517258): RAS protein activator-like 3 [K17634]
  RGL1 (107511299): ral guanine nucleotide dissociation stimulator-like 1 [K17635]
  RGL2 (107511975): ral guanine nucleotide dissociation stimulator-like 2 [K17636]
  EXOC2 (107518102): exocyst complex component 2 [K17637]
  RIN1 (107497538): Ras and Rab interactor 1 [K17638]
  FGF1 (107500865): fibroblast growth factor 1 isoform X1 [K18496]
  FGF2 (107518501): fibroblast growth factor 2 [K18497]
  KSR2 (107513164): kinase suppressor of Ras 2 isoform X1 [K18529; EC 2.7.11.1]
  SHOC2 (107511392): leucine-rich repeat protein SHOC2 [K19613]
  PRKCB (107516091): protein kinase C beta type isoform X1 [K19662; EC 2.7.11.13]
  PRKCG (107503061): protein kinase C gamma type isoform X2 [K19663; EC 2.7.11.13]
  ETS2 (107501380): C-ets-2 [K21932]
  FGF23 (107513448): fibroblast growth factor 23 [K22428]
  FGF21 (107498854): fibroblast growth factor 21 [K22429]
  FGF19 (118603014): fibroblast growth factor 19 [K22603]
  RALGAPA2 (107500774): Ral GTPase-activating protein subunit alpha [K25768]
  RALGAPA1 (107514417): Ral GTPase-activating protein subunit alpha [K25768]
  RALGAPB (107512585): Ral GTPase-activating protein subunit beta [K25769]

This pathway is Ras signaling pathway - Rousettus aegyptiacus (Egyptian rousette).
KEGG pathway ray04014
Class: Environmental Information Processing > Signal transduction
